DTTP biosynthesis in Halioglobus maricola

Class: Pyrimidine metabolism. Proteins placed by automatic annotation (unreviewed entries).

Member: thymidylate synthase (EC 2.1.1.45). Genes: thyA (EY643_18440, A0A5P9NNV5)
  dUMP + (6R)-5,10-methylene-5,6,7,8-tetrahydrofolate = 7,8-dihydrofolate + dTMP [RHEA:12104]
